Pathway: Carbapenem biosynthesis - Haemophilus aegyptius
KEGG pathway haeg00332
Organism: Haemophilus aegyptius (Prokaryotes > Bacteria > other Gammaproteobacteria > Haemophilus)
Genes are placed on KEGG's reference pathway by orthology. The organism may not use every step.
Class: Metabolism > Biosynthesis of other secondary metabolites

[Reactions]
- L-Glutamate => L-Glutamyl 5-phosphate. ATP + L-Glutamate <=> ADP + L-Glutamyl 5-phosphate (R00239, EC 2.7.2.11). Catalysed by glutamate 5-kinase: proB (NCTC8502_00101).
- L-Glutamyl 5-phosphate => L-Glutamate 5-semialdehyde. L-Glutamate 5-semialdehyde + Orthophosphate + NADP+ <=> L-Glutamyl 5-phosphate + NADPH + H+ (R03313, EC 1.2.1.41). Catalysed by glutamate-5-semialdehyde dehydrogenase: proA (NCTC8502_01798).
